# Cysteine and methionine metabolism - Flagellimonas alginilytica
KEGG pathway faj00270
Organism: Flagellimonas alginilytica (Prokaryotes > Bacteria > Bacteroidota > Flagellimonas)
Derived from the reference map by orthology, which does not show that the pathway is active here.
Only part of this genome's gene assignments is listed here.
Class: Metabolism > Amino acid metabolism

[Methionine degradation (module M00035, complete in this genome)]
1. L-Methionine => S-Adenosyl-L-methionine. Orthophosphate + Diphosphate + S-Adenosyl-L-methionine <=> ATP + L-Methionine + H2O (R00177, EC 2.5.1.6). Catalysed by S-adenosylmethionine synthetase: metK (ABTP35_10390).
2. S-Adenosyl-L-methionine => S-Adenosyl-L-homocysteine. S-Adenosyl-L-methionine + DNA cytosine <=> S-Adenosyl-L-homocysteine + 5-Methylcytosine in DNA (R04858, EC 2.1.1.37). Catalysed by DNA (cytosine-5)-methyltransferase 1: dcm (ABTP35_06635).
3. S-Adenosyl-L-homocysteine => L-Homocysteine. S-Adenosyl-L-homocysteine + H2O <=> Adenosine + L-Homocysteine (R00192, EC 3.13.2.1). Catalysed by adenosylhomocysteinase: ahcY (ABTP35_05185).
4. L-Serine + L-Homocysteine => L-Cystathionine. L-Serine + L-Homocysteine <=> L-Cystathionine + H2O (R01290, EC 4.2.1.22). Catalysed by cystathionine beta-synthase: ABTP35_14890.

[Methionine biosynthesis, aspartate => homoserine => methionine (module M00017, partly present)]
1. L-Aspartate => 4-Phospho-L-aspartate. ATP + L-Aspartate <=> ADP + 4-Phospho-L-aspartate (R00480, EC 2.7.2.4). Catalysed by bifunctional aspartokinase / homoserine dehydrogenase 1: thrA (ABTP35_10405), thrA (ABTP35_12945).
2. 4-Phospho-L-aspartate => L-Aspartate 4-semialdehyde. Reaction R02291.
3. L-Aspartate 4-semialdehyde <=> L-Homoserine. L-Homoserine + NAD+ <=> L-Aspartate 4-semialdehyde + NADH + H+ (R01773, EC 1.1.1.3). Catalysed by bifunctional aspartokinase / homoserine dehydrogenase 1: thrA. Alternatively: L-Homoserine + NADP+ <=> L-Aspartate 4-semialdehyde + NADPH + H+ (R01775, EC 1.1.1.3). Catalysed by bifunctional aspartokinase / homoserine dehydrogenase 1: thrA.
4. L-Homoserine <=> O-Succinyl-L-homoserine. Reaction R01777.
5. O-Succinyl-L-homoserine => L-Cystathionine. Reaction R03260.
6. From the product of step 3: L-Homoserine => O-Phospho-L-homoserine. ATP + L-Homoserine <=> ADP + O-Phospho-L-homoserine (R01771, EC 2.7.1.39). Catalysed by homoserine kinase: ABTP35_12940.
7. O-Phospho-L-homoserine => L-Cystathionine. Reaction R13363.
8. L-Cystathionine => L-Homocysteine. Reaction R01286.
9. L-Homocysteine => L-Methionine. 5-Methyltetrahydrofolate + L-Homocysteine <=> Tetrahydrofolate + L-Methionine (R00946, EC 2.1.1.13). Catalysed by 5-methyltetrahydrofolate--homocysteine methyltransferase: metH (ABTP35_10460).

[Further reactions]
- L-Serine <=> O-Acetyl-L-serine. L-Serine + Acetyl-CoA <=> O-Acetyl-L-serine + CoA (R00586, EC 2.3.1.30). Catalysed by serine O-acetyltransferase: epsC (ABTP35_15550).
- 2-Oxobutanoate <=> (S)-2-Aminobutanoate. (S)-2-Aminobutanoate + 2-Oxoglutarate <=> 2-Oxobutanoate + L-Glutamate (R10991, EC 2.6.1.42). Catalysed by branched-chain amino acid aminotransferase: ABTP35_02135.
- 3-Sulfino-L-alanine => 3-Sulfinylpyruvate. 3-Sulfino-L-alanine + 2-Oxoglutarate <=> 3-Sulfinylpyruvate + L-Glutamate (R02619, EC 2.6.1.1). Catalysed by aspartate aminotransferase: ABTP35_11115.
- L-Cysteine <=> Mercaptopyruvate. L-Cysteine + 2-Oxoglutarate <=> Mercaptopyruvate + Glutamate (R00896, EC 2.6.1.1). Catalysed by aspartate aminotransferase: ABTP35_11115.
- L-Cysteate <=> 3-Sulfopyruvate. L-Cysteate + 2-Oxoglutarate <=> 3-Sulfopyruvate + L-Glutamate (R02433, EC 2.6.1.1). Catalysed by aspartate aminotransferase: ABTP35_11115.
- O-Phospho-L-serine <=> 3-Phosphonooxypyruvate. O-Phospho-L-serine + 2-Oxoglutarate <=> 3-Phosphonooxypyruvate + L-Glutamate (R04173, EC 2.6.1.52). Catalysed by phosphoserine aminotransferase: serC (ABTP35_15270).
- 3-Phosphonooxypyruvate <=> 3-Phospho-D-glycerate. 3-Phospho-D-glycerate + NAD+ <=> 3-Phosphonooxypyruvate + NADH + H+ (R01513, EC 1.1.1.95). Catalysed by D-3-phosphoglycerate dehydrogenase / 2-oxoglutarate reductase: ABTP35_15265.
- O-Acetyl-L-serine => S-Sulfo-L-cysteine. O-Acetyl-L-serine + Thiosulfate <=> S-Sulfo-L-cysteine + Acetate (R03132, EC 2.5.1.144). Catalysed by S-sulfo-L-cysteine synthase (O-acetyl-L-serine-dependent): cysM (ABTP35_15545).
- (2R)-3-Sulfolactate <=> 3-Sulfopyruvate. (2R)-3-Sulfolactate + NAD+ <=> 3-Sulfopyruvate + NADH + H+ (R07136, EC 1.1.1.37). Catalysed by malate dehydrogenase: mdh (ABTP35_02835).

[Modules complete in this genome]
- Methionine degradation (M00035)
